EMBL GEMs Pedobacter psychrophilus CCM 8644: Glycine, serine, alanine, and threonine metabolism
Organism: Pedobacter psychrophilus CCM 8644
4 reactions and 3 genes.
The model file names no subsystems; reactions are grouped by the subsystem or pathway that their identifiers have in BiGG, VMH, KEGG or MetaCyc, so a group may be only a fragment of its pathway.

reaction | equation | compartment | EC | gene rule | PMID
Glycine C acetyltransferase  irreversible | L-2-Amino-3-oxobutanoate + CoA => Acetyl-CoA + Glycine | cytosol | 2.3.1.37 | WP_068821631.1 | -
HSDx | L-Homoserine + NAD+ <=> L-Aspartate 4-semialdehyde + H+ + NADH | cytosol | 1.1.1.3 | WP_068822303.1 | -
L-allo-Threonine Aldolase | L-Allo-threonine => Acetaldehyde + Glycine | cytosol | 4.1.2.5 | WP_068821711.1 | -
Threonine aldolase | L-Threonine => Acetaldehyde + Glycine | cytosol | 4.1.2.5 | WP_068821711.1 | -